Organism: Pinus taeda. Proteins placed by automatic annotation (unreviewed entries).

Other members. Genes: GMP1 (A6N835), GMP2 (A6N836)

Pathway: GDP-alpha-D-mannose biosynthesis (nucleotide-sugar biosynthesis) in Pinus taeda.
